Organism: Plasmodium falciparum

Inferred computationally, by protein orthology, from the curated human pathway; names of forms and residue numbers follow that pathway's proteins.

Steps:

1. 4a-hydroxytetrahydrobiopterin => q-dihydrobiopterin + H2O
4aOH-BH4 => qDHB + H2O
Compartment: cytosol
Catalyst: PCBD1 tetramer, 4-alpha-hydroxytetrahydrobiopterin dehydratase activity (EC 4.2.1.96)
Where:
  4aOH-BH4 = 4a-hydroxy-L-erythro-5,6,7,8-tetrahydrobiopterin
  qDHB = (6R)-L-erythro-6,7-dihydrobiopterin
  PCBD1 tetramer = complex of 4 PCBD1 (PF3D7_1108300)
Evidence (PubMed): 7744010, 8352282, 8444860

Genes (1): PF3D7_1108300

These steps make up the pathway: Phenylalanine metabolism
Reactome R-PFA-8964208; GO: obsolete L-phenylalanine metabolic process (GO:0006558)

Parent pathway: Phenylalanine and tyrosine metabolism